Polyprenyl Metabolism in Nautella italica CECT 7645
Subsystem of EMBL GEMs Nautella italica CECT 7645, a genome-scale metabolic model of Nautella italica CECT 7645. It holds 5 reactions and 2 genes.
The model file names no subsystems; reactions are grouped by the subsystem or pathway that their identifiers have in BiGG, VMH, KEGG or MetaCyc, so a group may be only a fragment of its pathway.

- Farnesyl diphosphate + 7 Isopentenyl diphosphate => 7 Diphosphate + (E,E,E,E,E,E,E,Z,Z) Decaprenyl diphosphate in the cytosol. DCPDPS, no gene assigned.
- Isopentenyl diphosphate + (E,E,E,E,E,E,E,Z,Z) Decaprenyl diphosphate => Diphosphate + Undecaprenyl diphosphate in the cytosol. UDPDPS2, encoded by WP_037302429.1.
- Farnesyl diphosphate + 7 Isopentenyl diphosphate => 7 Diphosphate + All trans Decaprenyl diphosphate in the cytosol. Decaprenyl synthase (EC 2.5.1.91), encoded by WP_037302429.1.
- Isopentenyl diphosphate + All trans Decaprenyl diphosphate => Diphosphate + Undecaprenyl diphosphate in the cytosol. Undecaprenyl-diphosphate synthase, encoded by WP_037302429.1.
- 2-C-methyl-D-erythritol 2,4-cyclodiphosphate + H+ => 1-hydroxy-2-methyl-2-(E)-butenyl 4-diphosphate + H2O in the cytosol. 2C-methyl-D-erythritol 2,4 cyclodiphosphate dehydratase, encoded by ispG.